A KEGG organism pathway
Organism: Erythrobacter litoralis DSM 8509 (Prokaryotes > Bacteria > Alphaproteobacteria > Erythrobacter)
Derived from the reference map by orthology, which does not show that the pathway is active here.

Reaction sequence 1 (genes listed for only part of it)
1) Sulfur-carrier protein => Adenylyl-[sulfur-carrier protein]. Reaction R07459. No gene is listed for this step.
2) Adenylyl-[sulfur-carrier protein] => Thiocarboxy-[sulfur-carrier protein]. Reaction R07461. No gene is listed for this step.
3) New starting compound: L-Tyrosine => Iminoglycine. Reaction R10246. No gene is listed for this step.
4) 1-Deoxy-D-xylulose 5-phosphate + Iminoglycine + Thiocarboxy-[sulfur-carrier protein] => 2-[(2R,5Z)-2-Carboxy-4-methylthiazol-5(2H)-ylidene]ethyl phosphate. 1-Deoxy-D-xylulose 5-phosphate + Iminoglycine + Thiocarboxy-[sulfur-carrier protein] <=> 2-[(2R,5Z)-2-Carboxy-4-methylthiazol-5(2H)-ylidene]ethyl phosphate + Sulfur-carrier protein + 2 H2O (R10247, EC 2.8.1.10). Catalysed by thiazole synthase: Ga0102493_11905.
5) 2-[(2R,5Z)-2-Carboxy-4-methylthiazol-5(2H)-ylidene]ethyl phosphate => 2-(2-Carboxy-4-methylthiazol-5-yl)ethyl phosphate. Reaction R09977. No gene is listed for this step.
6) New starting compound: Aminoimidazole ribotide => 4-Amino-2-methyl-5-(phosphooxymethyl)pyrimidine. Aminoimidazole ribotide + S-Adenosyl-L-methionine <=> 4-Amino-2-methyl-5-(phosphooxymethyl)pyrimidine + 5'-Deoxyadenosine + L-Methionine + Formate + CO (R03472, EC 4.1.99.17). Catalysed by phosphomethylpyrimidine synthase: Ga0102493_111671.
7) 4-Amino-2-methyl-5-(phosphooxymethyl)pyrimidine => 4-Amino-5-hydroxymethyl-2-methylpyrimidine diphosphate. ATP + 4-Amino-2-methyl-5-(phosphooxymethyl)pyrimidine <=> ADP + 4-Amino-5-hydroxymethyl-2-methylpyrimidine diphosphate (R04509, EC 2.7.4.7). Catalysed by hydroxymethylpyrimidine/phosphomethylpyrimidine kinase: Ga0102493_111529.
8) 4-Amino-5-hydroxymethyl-2-methylpyrimidine diphosphate + 2-(2-Carboxy-4-methylthiazol-5-yl)ethyl phosphate => Thiamin monophosphate. 4-Amino-5-hydroxymethyl-2-methylpyrimidine diphosphate + 2-(2-Carboxy-4-methylthiazol-5-yl)ethyl phosphate <=> Thiamin monophosphate + Diphosphate + CO2 (R10712, EC 2.5.1.3). Catalysed by thiamine-phosphate pyrophosphorylase: Ga0102493_112701, Ga0102493_11729.
9) Thiamin monophosphate => Thiamin diphosphate. ATP + Thiamin monophosphate <=> ADP + Thiamin diphosphate (R00617, EC 2.7.4.16). Catalysed by thiamine-monophosphate kinase: Ga0102493_113112.

Reaction sequence 2 (genes listed for only part of it)
1) 5-(2-Hydroxyethyl)-4-methylthiazole => 4-Methyl-5-(2-phosphooxyethyl)thiazole. Reaction R04448. No gene is listed for this step.
2) New starting compound: 4-Amino-5-hydroxymethyl-2-methylpyrimidine => 4-Amino-2-methyl-5-(phosphooxymethyl)pyrimidine. ATP + 4-Amino-5-hydroxymethyl-2-methylpyrimidine <=> ADP + 4-Amino-2-methyl-5-(phosphooxymethyl)pyrimidine (R03471, EC 2.7.1.49). Catalysed by hydroxymethylpyrimidine/phosphomethylpyrimidine kinase: Ga0102493_111529.
3) 4-Amino-2-methyl-5-(phosphooxymethyl)pyrimidine => 4-Amino-5-hydroxymethyl-2-methylpyrimidine diphosphate. Reaction R04509 (Ga0102493_111529), as in step 7 of reaction sequence 1.
4) 4-Amino-5-hydroxymethyl-2-methylpyrimidine diphosphate + 4-Methyl-5-(2-phosphooxyethyl)thiazole => Thiamin monophosphate. 4-Amino-5-hydroxymethyl-2-methylpyrimidine diphosphate + 4-Methyl-5-(2-phosphooxyethyl)thiazole <=> Diphosphate + Thiamin monophosphate (R03223, EC 2.5.1.3). Catalysed by thiamine-phosphate pyrophosphorylase: Ga0102493_112701, Ga0102493_11729.

Further reactions
- Thiamin monophosphate => Thiamine. Thiamin monophosphate + H2O <=> Thiamine + Orthophosphate (R02135, EC 3.1.3.1). Catalysed by alkaline phosphatase: Ga0102493_11752.
- Thiamin diphosphate => Thiamin triphosphate. Thiamin diphosphate + ADP <=> Thiamin triphosphate + AMP (R11319, EC 2.7.4.3). Catalysed by adenylate kinase: Ga0102493_112170.
- Thiamine => 4-Amino-5-hydroxymethyl-2-methylpyrimidine + 5-(2-Hydroxyethyl)-4-methylthiazole. Thiamine + H2O <=> 4-Amino-5-hydroxymethyl-2-methylpyrimidine + 5-(2-Hydroxyethyl)-4-methylthiazole + H+ (R02133, EC 3.5.99.2). Catalysed by thiaminase (transcriptional activator TenA): Ga0102493_1121, Ga0102493_113150.
- 4-Amino-5-aminomethyl-2-methylpyrimidine => 4-Amino-5-hydroxymethyl-2-methylpyrimidine. 4-Amino-5-aminomethyl-2-methylpyrimidine + H2O <=> 4-Amino-5-hydroxymethyl-2-methylpyrimidine + Ammonia (R09993, EC 3.5.99.2). Catalysed by thiaminase (transcriptional activator TenA): Ga0102493_1121, Ga0102493_113150.
- D-Glyceraldehyde 3-phosphate + Pyruvate => 1-Deoxy-D-xylulose 5-phosphate. Pyruvate + D-Glyceraldehyde 3-phosphate <=> 1-Deoxy-D-xylulose 5-phosphate + CO2 (R05636, EC 2.2.1.7). Catalysed by 1-deoxy-D-xylulose-5-phosphate synthase: Ga0102493_11843.
- [Enzyme]-cysteine + L-Cysteine => [Enzyme]-S-sulfanylcysteine. [Enzyme]-cysteine + L-Cysteine <=> [Enzyme]-S-sulfanylcysteine + L-Alanine (R07460, EC 2.8.1.7). Catalysed by cysteine desulfurase: Ga0102493_1176, Ga0102493_1177.

The pathway described above: Thiamine metabolism - Erythrobacter litoralis DSM 8509
KEGG pathway elq00730
Class: Metabolism > Metabolism of cofactors and vitamins
